Riboflavin biosynthesis in Fontimonas thermophila

Class: Cofactor biosynthesis. Proteins placed by automatic annotation (unreviewed entries).

Sub-pathway: 2-hydroxy-3-oxobutyl phosphate from D-ribulose 5-phosphate
Step 1 of 1: 3,4-dihydroxy-2-butanone-4-phosphate synthase (EC 4.1.99.12). Genes: ribB (SAMN04488120_104238, A0A1I2IUL6)
  D-ribulose 5-phosphate = (2S)-2-hydroxy-3-oxobutyl phosphate + formate + H(+) [RHEA:18457]

Sub-pathway: 5-amino-6-(D-ribitylamino)uracil from GTP
Step 1 of 4: GTP cyclohydrolase II (EC 3.5.4.25). Genes: ribA (SAMN04488120_102199, A0A1I2HRT4)
  GTP + 4 H2O = 2,5-diamino-6-hydroxy-4-(5-phosphoribosylamino)-pyrimidine + formate + 2 phosphate + 3 H(+) [RHEA:23704]
Step 2 of 4: diaminohydroxyphosphoribosylaminopyrimidine deaminase (EC 3.5.4.26); 5-amino-6-(5-phosphoribosylamino)uracil reductase (EC 1.1.1.193). Genes: SAMN04488120_104236 (A0A1I2IY40)
  2,5-diamino-6-hydroxy-4-(5-phosphoribosylamino)-pyrimidine + H2O + H(+) = 5-amino-6-(5-phospho-D-ribosylamino)uracil + NH4(+) [RHEA:21868]
  5-amino-6-(5-phospho-D-ribitylamino)uracil + NADP(+) = 5-amino-6-(5-phospho-D-ribosylamino)uracil + NADPH + H(+) [RHEA:17845]

Sub-pathway: riboflavin from 2-hydroxy-3-oxobutyl phosphate and 5-amino-6-(D-ribitylamino)uracil
Step 1 of 2: 6,7-dimethyl-8-ribityllumazine synthase (EC 2.5.1.78). Genes: ribH (SAMN04488120_104239, A0A1I2ISZ0)
  (2S)-2-hydroxy-3-oxobutyl phosphate + 5-amino-6-(D-ribitylamino)uracil = 6,7-dimethyl-8-(1-D-ribityl)lumazine + phosphate + 2 H2O + H(+) [RHEA:26152]
